Citric acid cycle in Lachnospiraceae nov ERR1022342
Subsystem of AGORA2 Lachnospiraceae nov ERR1022342, a genome-scale metabolic model of Lachnospiraceae nov ERR1022342, version 2.01. It holds 6 reactions and 5 genes.
Reactions are grouped by the subsystem they have in other AGORA2 strains.

- 2-Demethylmenaquinol 8 + Fumarate => 2-Demethylmenaquinone 8 + Succinate in the cytoplasm. fumarate reductase (EC 1.3.99.1), no gene assigned.
- Fumarate + Ubiquinol-8 => Ubiquinone-8 + Succinate in the cytoplasm. fumarate reductase (EC 1.3.99.1), no gene assigned.
- Fumarate + H2O <=> L-malate in the cytoplasm. Fumarase (EC 4.2.1.2), encoded by ERR1022342.contigs.RAST.CDS.3131 or ERR1022342.contigs.RAST.CDS.3130.
- Citrate + CoA + H+ <=> Acetyl-CoA + H2O + Oxaloacetate in the cytoplasm. Oxaloacetate synthase, reversible (EC 2.3.3.1, 2.3.3.3, 4.1.3.7), encoded by ERR1022342.contigs.RAST.CDS.2818.
- ATP + Oxaloacetate <=> ADP + CO2 + Phosphoenolpyruvate in the cytoplasm. phosphoenolpyruvate carboxykinase (EC 4.1.1.49), encoded by ERR1022342.contigs.RAST.CDS.568.
- ATP + Bicarbonate + Pyruvate => ADP + H+ + Oxaloacetate + phosphate in the cytoplasm. pyruvate carboxylase (EC 6.4.1.1), encoded by ERR1022342.contigs.RAST.CDS.788.

Genes: ERR1022342.contigs.RAST.CDS.3131, ERR1022342.contigs.RAST.CDS.3130, ERR1022342.contigs.RAST.CDS.2818, ERR1022342.contigs.RAST.CDS.788, ERR1022342.contigs.RAST.CDS.568